MapMan bin: Cell division > DNA replication > preinitiation > MCM replicative DNA helicase complex > associated component ETG1
Species: Chenopodium quinoa
Database: MapMan bin assignment (MapMan store resource 546)
Identifier: 13.1.1.2.7
Parent bin: Cell division > DNA replication > preinitiation > MCM replicative DNA helicase complex

Genes assigned to this bin (2):
- aur62012360-ra
- aur62031489-ra
